One subsystem of Gut microbiome atlas model msp_1037, a genome-scale metabolic model of unclassified Clostridiales 2 (metagenomic species pangenome msp_1037): 22 reactions.
The model file names no subsystems; reactions are grouped by the subsystem or pathway that their identifiers have in BiGG, VMH, KEGG or MetaCyc, so a group may be only a fragment of its pathway.

- ATP + CoA + Acetate ⇌ ADP + Phosphate + Acetyl-CoA in the cytosol. Acetate:CoA ligase (ADP-forming) (EC 6.2.1.13), no gene assigned.
- Acetyl-CoA + Dihydrolipoamide ⇌ CoA + S-Acetyldihydrolipoamide in the cytosol. acetyl-CoA:enzyme N6-(dihydrolipoyl)lysine S-acetyltransferase (EC 2.3.1.12), no gene assigned.
- 2-Phospho-D-glycerate ⇌ H2O + Phosphoenolpyruvate in the cytosol. 2-Phospho-D-glycerate hydro-lyase (EC 4.2.1.11), no gene assigned.
- ADP + Phosphoenolpyruvate → ATP + Pyruvate in the cytosol. ATP:pyruvate O2-phosphotransferase (EC 2.7.1.40), no gene assigned.
- Pyruvate + TPP + H+ → CO2 + 2-Hydroxyethyl-ThPP in the cytosol. pyruvate:thiamin diphosphate acetaldehydetransferase (EC 1.2.4.1, 2.2.1.6, 4.1.1.1), no gene assigned.
- Lipoamide + 2-Hydroxyethyl-ThPP → TPP + S-Acetyldihydrolipoamide in the cytosol. 2-(alpha-Hydroxyethyl)thiamine diphosphate:lipoamide (EC 1.2.4.1), no gene assigned.
- NADH + Pyruvate + H+ → NAD + L-Lactate in the cytosol. (S)-Lactate:NAD+ oxidoreductase (EC 1.1.1.27), no gene assigned.
- CoA + Pyruvate + 2 Oxidizedferredoxin → CO2 + Acetyl-CoA + 2 H+ + 2 Reducedferredoxin in the cytosol. pyruvate:ferredoxin 2-oxidoreductase (CoA-acetylating) (EC 1.2.7.1), no gene assigned.
- NAD + Ethanol ⇌ NADH + H+ + Acetaldehyde in the cytosol. Ethanol:NAD+ oxidoreductase (EC 1.1.1.1, 1.1.1.71), no gene assigned.
- Glucose-1-phosphate ⇌ D-glucose-6-phosphate in the cytosol. alpha-D-Glucose 1-phosphate 1,6-phosphomutase (EC 5.4.2.2, 5.4.2.5), no gene assigned.
- D-glucose-6-phosphate ⇌ beta-D-Glucose 6-phosphate in the cytosol. alpha-D-Glucose 6-phosphate ketol-isomerase (EC 5.1.3.15, 5.3.1.9), no gene assigned.
- beta-D-Glucose 6-phosphate ⇌ D-fructose-6-phosphate in the cytosol. beta-D-Glucose 6-phosphate ketol-isomerase (EC 5.3.1.9), no gene assigned.
- Glyceraldehyde3-phosphate ⇌ Glycerone-phosphate in the cytosol. D-Glyceraldehyde-3-phosphate ketol-isomerase (EC 5.3.1.1), no gene assigned.
- NAD + Phosphate + Glyceraldehyde3-phosphate ⇌ NADH + 1,3-Bisphospho-D-glycerate in the cytosol. D-Glyceraldehyde-3-phosphate:NAD+ oxidoreductase(phosphorylating) (EC 1.2.1.12, 1.2.1.13, 1.2.1.59), no gene assigned.
- ADP + 1,3-Bisphospho-D-glycerate → ATP + H+ + 3-Phosphoglycerate in the cytosol. ATP:3-phospho-D-glycerate 1-phosphotransferase (EC 2.7.2.3), no gene assigned.
- 2-Phospho-D-glycerate ⇌ 3-Phosphoglycerate in the cytosol. 2-Phospho-D-glycerate 2,3-phosphomutase (EC 5.4.2.1, 5.4.2.4), no gene assigned.
- D-Glucose ⇌ beta-D-Glucose in the cytosol. alpha-D-Glucose 1-epimerase (EC 5.1.3.3), no gene assigned.
- ATP + beta-D-Glucose → ADP + beta-D-Glucose 6-phosphate in the cytosol. ATP:D-glucose 6-phosphotransferase (EC 2.7.1.1, 2.7.1.2), no gene assigned.
- H2O + Arbutin-6P → Quinol + beta-D-Glucose 6-phosphate in the cytosol. Arbutin 6-phosphate glucohydrolase (EC 3.2.1.86), no gene assigned.
- H2O + Salicin-6P → beta-D-Glucose 6-phosphate + Saligenin in the cytosol. Salicin 6-phosphate glucohydrolase (EC 3.2.1.86), no gene assigned.
- Pyrroloquinoline-quinone + Ethanol → Acetaldehyde + PQQH2 in the cytosol. alcohol dehydrogenase, forward rxn (ethanol -> acetaldehyde) (EC 1.1.99.8, 1.1.1.1), no gene assigned.
- D-Glucose + H+ + Protein N-pros-phosphohistidine → D-glucose-6-phosphate + Protein histidine in the cytosol. Protein-N(pai)-phosphohistidine:sugar N(pai)-phosphotransferase (EC 2.7.1.69), no gene assigned.

Subsystem: Glycolysis / Gluconeogenesis